# Aminobenzoate degradation - Streptomyces glaucescens
KEGG pathway sgu00627
Organism: Streptomyces glaucescens (Prokaryotes > Bacteria > Actinomycetota > Streptomyces)
The steps and any description are KEGG's general ones. This genome's genes are matched to them by orthology.
Class: Metabolism > Xenobiotics biodegradation and metabolism

## Reactions
Anthranilate => Anthraniloyl-CoA. ATP + Anthranilate + CoA <=> AMP + Diphosphate + Anthraniloyl-CoA (R00982, EC 6.2.1.32). Catalysed by 2-aminobenzoate-CoA ligase: SGLAU_25625.
Anthraniloyl-CoA => 2-Amino-5-oxocyclohex-1-enecarbonyl-CoA. Anthraniloyl-CoA + Oxygen + 2 NADH + 2 H+ <=> 2-Amino-5-oxocyclohex-1-enecarbonyl-CoA + H2O + 2 NAD+ (R03998, EC 1.14.13.40). Catalysed by anthraniloyl-CoA monooxygenase: SGLAU_25615.
Anthraniloyl-CoA => 2-Amino-5-oxocyclohex-1-enecarbonyl-CoA. Anthraniloyl-CoA + Oxygen + 2 NADPH + 2 H+ <=> 2-Amino-5-oxocyclohex-1-enecarbonyl-CoA + H2O + 2 NADP+ (R03999, EC 1.14.13.40). Catalysed by anthraniloyl-CoA monooxygenase: SGLAU_25615.
Benzoyl phosphate => Benzoate. Benzoyl phosphate + H2O <=> Benzoate + Orthophosphate (R01421, EC 3.6.1.7). Catalysed by acylphosphatase: SGLAU_24090.
4-Hydroxybenzaldehyde => 4-Hydroxybenzoate. 4-Hydroxybenzaldehyde + NAD+ + H2O <=> 4-Hydroxybenzoate + NADH + H+ (R01293, EC 1.2.1.28). Catalysed by benzaldehyde dehydrogenase (NAD): SGLAU_07175.
4-Hydroxyphenylglyoxylate => 4-Hydroxybenzaldehyde. 4-Hydroxyphenylglyoxylate <=> 4-Hydroxybenzaldehyde + CO2 (R02672, EC 4.1.1.7). Catalysed by benzoylformate decarboxylase: SGLAU_07035, SGLAU_07045.
alpha-Oxo-benzeneacetic acid => Benzaldehyde. alpha-Oxo-benzeneacetic acid <=> Benzaldehyde + CO2 (R01764, EC 4.1.1.7). Catalysed by benzoylformate decarboxylase: SGLAU_07035, SGLAU_07045.
Benzaldehyde => Benzoate. Benzaldehyde + NAD+ + H2O <=> Benzoate + NADH + H+ (R01419, EC 1.2.1.28). Catalysed by benzaldehyde dehydrogenase (NAD): SGLAU_07175.
Phenol => 4-Hydroxybenzoate. 4-Hydroxybenzoate <=> Phenol + CO2 (R01238, EC 4.1.1.61). Catalysed by flavin prenyltransferase: SGLAU_19495.
Crotonoyl-CoA => (S)-3-Hydroxybutanoyl-CoA. (S)-3-Hydroxybutanoyl-CoA <=> Crotonoyl-CoA + H2O (R03026, EC 4.2.1.17). Catalysed by enoyl-CoA hydratase: SGLAU_23430.
Benzamide => Benzoate. Benzamide + H2O <=> Benzoate + Ammonia (R05590, EC 3.5.1.4). Catalysed by amidase: SGLAU_29180, amiA2 (SGLAU_29375).
